Organism: Canis familiaris

Inferred computationally, by protein orthology, from the curated human pathway; names of forms and residue numbers follow that pathway's proteins.

Steps:

Reaction 1: Formation of GINS complex
Inputs: GINS3 + GINS1 + GINS4 + GINS2
Outputs: GINS complex
Location: nucleoplasm
Where:
  GINS complex = complex of GINS3, GINS1, GINS4, GINS2
References, PMID: 17417653

Members (4): GINS1, GINS2, GINS3, GINS4

These steps make up the pathway: Unwinding of DNA
Reactome R-CFA-176974

Part of: DNA strand elongation

References, PMID: 15707891, 10834843